N(7)-methylguanine-tRNA biosynthesis in Paenibacillus cremeus

Class: tRNA modification. Proteins placed by automatic annotation (unreviewed entries).

Member: tRNA (guanine(46)-N(7))-methyltransferase (EC 2.1.1.33). Genes: trmB (FPZ49_11945, A0A559KCB9)
  guanosine(46) in tRNA + S-adenosyl-L-methionine = N(7)-methylguanosine(46) in tRNA + S-adenosyl-L-homocysteine [RHEA:42708]
